Prephenate biosynthesis in Pantoea cypripedii

Class: Metabolic intermediate biosynthesis. Proteins placed by automatic annotation (unreviewed entries).

Sub-pathway: prephenate from chorismate
Step 1 of 1: chorismate mutase (EC 5.4.99.5); prephenate dehydrogenase (EC 1.3.1.12). Genes: tyrA (HA50_15025, A0A1X1EXJ4)
  chorismate = prephenate [RHEA:13897]
  prephenate + NAD(+) = 3-(4-hydroxyphenyl)pyruvate + CO2 + NADH [RHEA:13869]
Step 1 of 1: chorismate mutase (EC 5.4.99.5); prephenate dehydratase (EC 4.2.1.51). Genes: HA50_15020 (A0A1X1EX80)
  chorismate = prephenate [RHEA:13897]
  prephenate + H(+) = 3-phenylpyruvate + CO2 + H2O [RHEA:21648]
